Solute transport > primary active transport > V-type ATPase complex > peripheral V1 subcomplex > subunit B
Medicago truncatula, MapMan bin assignment (PLAZA 5.0)

Identifier: 24.1.1.2.2
Parent bin: Solute transport > primary active transport > V-type ATPase complex > peripheral V1 subcomplex

Genes assigned to this bin (2):
- Medtr1g112870
- Medtr7g081010
